AMP biosynthesis via de novo pathway in Marinobacterium marinum

Class: Purine metabolism. Proteins placed by automatic annotation (unreviewed entries).

Sub-pathway: AMP from IMP
Step 1 of 2: adenylosuccinate synthase (EC 6.3.4.4). Genes: purA (H1S06_14200, A0A7W1X0D5)
  IMP + L-aspartate + GTP = N(6)-(1,2-dicarboxyethyl)-AMP + GDP + phosphate + 2 H(+) [RHEA:15753]
Step 2 of 2: adenylosuccinate lyase (EC 4.3.2.2). Genes: purB (H1S06_06895, A0A7W2AAP3)
  (2S)-2-[5-amino-1-(5-phospho-beta-D-ribosyl)imidazole-4-carboxamido]succinate = 5-amino-1-(5-phospho-beta-D-ribosyl)imidazole-4-carboxamide + fumarate [RHEA:23920]
  N(6)-(1,2-dicarboxyethyl)-AMP = fumarate + AMP [RHEA:16853]
